A KEGG organism pathway
Organism: Phocoena sinus (vaquita) (Eukaryotes > Animals > Mammals > Artiodactyla)
Derived from the reference map by orthology, which does not show that the pathway is active here.

Interactions and regulation (reference wiring, genes placed by orthology)
116758822 [FCGR3] activates SYK.
SYK activates MAP3K7.
MAP3K7 activates MAP2K1/MAP2K2 by phosphorylation.
MAP2K1/MAP2K2 activates MAPK1/MAPK3 by phosphorylation.
MAPK1/MAPK3 indirectly activates the complex of CYBB + 116743947 [CYBA] + NCF1 + NCF2 + RAC1/RAC2/116761737 [RAC1] + NCF4.
The complex of CYBB + 116743947 [CYBA] + NCF1 + NCF2 + RAC1/RAC2/116761737 [RAC1] + NCF4 activates Hydrogen peroxide/Superoxide.
Hydrogen peroxide/Superoxide indirectly activates ELANE.
ELANE changes state to ELANE.
RAF1 activates MAP2K1/MAP2K2 by phosphorylation.
TLR7/TLR8 indirectly activates the complex of CYBB + 116743947 [CYBA] + NCF1 + NCF2 + RAC1/RAC2/116761737 [RAC1] + NCF4.
12-O-Tetradecanoylphorbol 13-acetate indirectly activates PRKCA/PRKCB/PRKCG.
PRKCA/PRKCB/PRKCG activates ATG7.
PRKCA/PRKCB/PRKCG indirectly activates the complex of CYBB + 116743947 [CYBA] + NCF1 + NCF2 + RAC1/RAC2/116761737 [RAC1] + NCF4.
SRC activates 116758807 [FCGR2A], ITGAM/ITGB2, ITGAL/ITGB2, 116761002 [CLEC7A], ITGAM and 116760667 [CR1].
116758807 [FCGR2A] binds SYK.
SYK activates PLCB1 group (PLCB1, PLCB4, PLCB2, PLCB3, PLCG1, PLCG2) and PIK3CD group (PIK3CD, PIK3CB, PIK3CA, PIK3R1, PIK3R2, 116742613 [PIK3R1_2_3]).
SYK indirectly activates MAPK1/MAPK3.
PLCB1 group activates Diacylglycerol and D-myo-Inositol 1,4,5-trisphosphate.
Diacylglycerol activates PRKCA/PRKCB/PRKCG.
PIK3CD group activates Phosphatidylinositol-3,4,5-trisphosphate.
Phosphatidylinositol-3,4,5-trisphosphate activates AKT2/AKT1/AKT3 and NFKB1/RELA.
AKT2/AKT1/AKT3 indirectly activates MTOR.
MTOR indirectly activates ATG7.
116761002 [CLEC7A] binds SYK.
ITGAL/ITGB2 binds SYK.
ITGAM/ITGB2 binds SYK.
116760667 [CR1] binds SYK.
116760667 [CR1] indirectly activates Calcium cation.
Calcium cation indirectly activates 116755554 [PADI4].
116755554 [PADI4] changes state to 116755554 [PADI4].
ITGAM binds SYK.
ITGAM indirectly activates Calcium cation.
VDAC1 group (VDAC1, VDAC3, SLC25A4, SLC25A6, SLC25A5, SLC25A31, PPIF, 116741397 [VDAC1], 116746635 [VDAC3], 116746894 [VDAC3], 116761135 [VDAC3]) indirectly activates Hydrogen peroxide/Superoxide.
MPO changes state to MPO.
beta-D-Glucan activates ITGAM/ITGB2 and ITGAL/ITGB2.
beta-D-Glucan activates 116761002 [CLEC7A].
Mannan activates ITGAM/ITGB2 and ITGAL/ITGB2.
C3 activates ITGAM.
C3 activates 116760667 [CR1].
Lipopolysaccharide activates TLR2 and TLR4.
TLR4 indirectly activates MAPK12 group (MAPK12, MAPK11, MAPK13, MAPK14).
TLR2 indirectly activates MAPK1/MAPK3.
The complex of ITGA2B + ITGB3 binds FGA/FGB/FGG.
FGA/FGB/FGG binds ITGAM/ITGB2.
HMGB1 group (HMGB1, 116747750 [HMGB1], 116750523 [HMGB1], 116753094 [HMGB1]) activates TLR2 and TLR4.
VWF binds ITGAM/ITGB2.
CASP4 activates GSDMD.
SELP activates 116739212 [SELPLG].
HMGB1 group activates AGER.
CASP1 activates GSDMD.

Genes
PIK3CD (116751286): phosphatidylinositol 4,5-bisphosphate 3-kinase catalytic subunit delta isoform isoform X1 [K00922; EC 2.7.1.153]
PIK3CB (116752953): phosphatidylinositol 4,5-bisphosphate 3-kinase catalytic subunit beta isoform isoform X1 [K00922; EC 2.7.1.153]
PIK3CA (116752990): phosphatidylinositol 4,5-bisphosphate 3-kinase catalytic subunit alpha isoform [K00922; EC 2.7.1.153]
PLCG1 (116740089): 1-phosphatidylinositol 4,5-bisphosphate phosphodiesterase gamma-1 isoform X1 [K01116; EC 3.1.4.11]
116749160: cathepsin G-like isoform X1 [K01319; EC 3.4.21.20]
116749990: cathepsin G-like isoform X1 [K01319; EC 3.4.21.20]
ELANE (116750552): neutrophil elastase [K01327; EC 3.4.21.37]
CASP1 (116758539): caspase-1 isoform X1 [K01370; EC 3.4.22.36]
NFKB1 (116754222): nuclear factor NF-kappa-B p105 subunit isoform X1 [K02580]
116742613: phosphoinositide-3-kinase regulatory subunit alpha/beta/delta [K02649]
PIK3R1 (116750604): phosphatidylinositol 3-kinase regulatory subunit alpha isoform X1 [K02649]
PIK3R2 (116751944): phosphatidylinositol 3-kinase regulatory subunit beta [K02649]
PRKCA (116745476): protein kinase C alpha type [K02677; EC 2.7.11.13]
VWF (116760832): von Willebrand factor isoform X1 [K03900]
FGA (116753847): fibrinogen alpha chain [K03903]
FGB (116753813): fibrinogen beta chain isoform X1 [K03904]
FGG (116754315): fibrinogen gamma chain isoform X1 [K03905]
C3 (116751208): complement C3 [K03990]
C5 (116754932): complement C5 [K03994]
116760667: complement component (3b/4b) receptor 1 [K04011]
RAF1 (116761625): RAF proto-oncogene serine/threonine-protein kinase isoform X1 [K04366; EC 2.7.11.1]
MAP2K1 (116747589): LOW QUALITY PROTEIN: dual specificity mitogen-activated protein kinase kinase 1 [K04368; EC 2.7.12.2]
MAP2K2 (116751189): dual specificity mitogen-activated protein kinase kinase 2 [K04369; EC 2.7.12.2]
MAPK1 (116738910): mitogen-activated protein kinase 1 [K04371; EC 2.7.11.24]
MAPK3 (116740620): mitogen-activated protein kinase 3 isoform X1 [K04371; EC 2.7.11.24]
RAC1 (116739565): ras-related C3 botulinum toxin substrate 1 [K04392]
116761737: LOW QUALITY PROTEIN: ras-related C3 botulinum toxin substrate 1-like [K04392]
CASP4 (116757817): caspase-4 isoform X1 [K04394; EC 3.4.22.57, 3.4.22.64]
MAP3K7 (116763242): LOW QUALITY PROTEIN: mitogen-activated protein kinase kinase kinase 7 [K04427; EC 2.7.11.25]
MAPK12 (116760605): mitogen-activated protein kinase 12 isoform X1 [K04441; EC 2.7.11.24]
MAPK11 (116760782): mitogen-activated protein kinase 11 isoform X1 [K04441; EC 2.7.11.24]
MAPK13 (116762796): mitogen-activated protein kinase 13 isoform X1 [K04441; EC 2.7.11.24]
MAPK14 (116762798): mitogen-activated protein kinase 14 isoform X1 [K04441; EC 2.7.11.24]
AKT2 (116743673): RAC-beta serine/threonine-protein kinase [K04456; EC 2.7.11.1]
AKT1 (116748950): RAC-alpha serine/threonine-protein kinase isoform X1 [K04456; EC 2.7.11.1]
AKT3 (116759669): RAC-gamma serine/threonine-protein kinase isoform X1 [K04456; EC 2.7.11.1]
RELA (116758150): transcription factor p65 isoform X1 [K04735]
CLCN4 (116746989): chloride channel 3/4/5 [K05012]
CLCN5 (116747448): chloride channel 3/4/5 [K05012]
CLCN3 (116755165): chloride channel 3/4/5 [K05012]
TLR7 (116747688): toll-like receptor 7 isoform X1 [K05404]
ACTB (116739532): actin, cytoplasmic 1 isoform X1 [K05692]
ACTG1 (116745324): actin, cytoplasmic 2 [K05692]
SRC (116740153): proto-oncogene tyrosine-protein kinase Src [K05704; EC 2.7.10.2]
ITGAL (116739681): integrin alpha-L isoform X1 [K05718]
SYK (116755719): tyrosine-protein kinase SYK isoform X1 [K05855; EC 2.7.10.2]
PLCB1 (116740640): LOW QUALITY PROTEIN: 1-phosphatidylinositol 4,5-bisphosphate phosphodiesterase beta-1 [K05858; EC 3.1.4.11]
PLCB4 (116740954): 1-phosphatidylinositol 4,5-bisphosphate phosphodiesterase beta-4 [K05858; EC 3.1.4.11]
PLCB2 (116749106): 1-phosphatidylinositol 4,5-bisphosphate phosphodiesterase beta-2 isoform X1 [K05858; EC 3.1.4.11]
PLCB3 (116758215): 1-phosphatidylinositol 4,5-bisphosphate phosphodiesterase beta-3 [K05858; EC 3.1.4.11]
PLCG2 (116744707): LOW QUALITY PROTEIN: 1-phosphatidylinositol 4,5-bisphosphate phosphodiesterase gamma-2 [K05859; EC 3.1.4.11]
116741397: LOW QUALITY PROTEIN: voltage-dependent anion-selective channel protein 1-like [K05862]
VDAC1 (116751471): voltage-dependent anion-selective channel protein 1 isoform X1 [K05862]
SLC25A4 (116746841): ADP/ATP translocase 1 [K05863]
SLC25A6 (116746997): ADP/ATP translocase 3 [K05863]
SLC25A5 (116748137): ADP/ATP translocase 2 [K05863]
SLC25A31 (116754334): ADP/ATP translocase 4 [K05863]
116751354: LOW QUALITY PROTEIN: histone deacetylase 2-like [K06067; EC 3.5.1.98]
HDAC1 (116760913): histone deacetylase 1 isoform X1 [K06067; EC 3.5.1.98]
HDAC2 (116763598): histone deacetylase 2 isoform X1 [K06067; EC 3.5.1.98]
GP1BA (116746316): platelet glycoprotein Ib alpha chain [K06261]
ITGAM (116740168): LOW QUALITY PROTEIN: integrin alpha-M [K06461]
116758822: low affinity immunoglobulin gamma Fc region receptor III-like isoform X1 [K06463]
ITGB2 (116753324): LOW QUALITY PROTEIN: integrin beta-2 [K06464]
116758807: low affinity immunoglobulin gamma Fc region receptor II-like isoform X1 [K06472]
ITGA2B (116746301): integrin alpha-IIb isoform X1 [K06476]
ITGB3 (116746035): integrin beta-3 [K06493]
SELP (116762520): selectin, platelet [K06496]
116739212: selectin P ligand [K06544]
MTOR (116751184): serine/threonine-protein kinase mTOR isoform X1 [K07203; EC 2.7.11.1]
RAC2 (116760236): ras-related C3 botulinum toxin substrate 2 isoform X1 [K07860]
116743947: cytochrome b-245 light chain [K08009]
NCF2 (116754070): neutrophil cytosol factor 2 isoform X1 [K08010]
NCF1 (116739844): neutrophil cytosol factor 1 isoform X1 [K08011]
NCF4 (116760499): neutrophil cytosol factor 4 [K08012]
ATG7 (116761741): ubiquitin-like modifier-activating enzyme ATG7 [K08337]
PPIF (116741919): peptidyl-prolyl cis-trans isomerase F, mitochondrial [K09565; EC 5.2.1.8]
AQP9 (116749743): aquaporin-9 [K09877]
116761002: C-type lectin domain family 7 member A [K10074]
TLR2 (116754202): toll-like receptor 2 [K10159]
TLR4 (116755398): toll-like receptor 4 [K10160]
TLR8 (116747689): toll-like receptor 8 [K10170]
MPO (116745756): myeloperoxidase [K10789; EC 1.11.2.2]
HMGB1 (116743141): high mobility group protein B1 [K10802]
116747750: high mobility group protein B1-like [K10802]
116750523: high mobility group protein B1-like [K10802]
116753094: high mobility group protein B1-like [K10802]
116741595: core histone macro-H2A.2 [K11251]
116750423: histone H2A type 3 [K11251]
116750637: core histone macro-H2A.1 isoform X1 [K11251]
116754757: histone H2A type 2-A [K11251]
116754765: histone H2A type 2-A [K11251]
116754796: histone H2A.Z [K11251]
116758731: histone H2AX [K11251]
116759516: histone H2A.V isoform X1 [K11251]
116761273: histone H2A.J [K11251]
116762389: histone H2A type 1-H-like [K11251]
116762394: histone H2A type 1-like isoform X1 [K11251]
116762405: histone H2A type 1-C [K11251]
116762406: histone H2A type 1-D [K11251]
116762407: histone H2A type 1-like [K11251]
116762408: histone H2A type 1 [K11251]
116762409: histone H2A type 1-B [K11251]
116762410: histone H2A type 1-B [K11251]
116762411: histone H2A type 1 [K11251]
116762412: histone H2A type 1-J [K11251]
116762414: histone H2A type 1-H [K11251]
116762447: histone H2A type 2-B [K11251]
116762450: histone H2A type 2-C [K11251]
116747153: late histone H2B.L4-like [K11252]
116751315: histone H2B type 3-B [K11252]
116754742: histone H2B type 2-F isoform X1 [K11252]
116754773: histone H2B type 2-E-like [K11252]
116754780: histone H2B type 2-E-like [K11252]
116759038: histone H2B type 2-E [K11252]
116759460: late histone H2B.L4 [K11252]
116762190: histone H2B type 2-E-like [K11252]
116762200: histone H2B type 1-A [K11252]
116762246: histone H2B type 1-A-like [K11252]
116762398: histone H2B type 1-L-like [K11252]
116762417: histone H2B type 1-M [K11252]
116762418: histone H2B type 1-C/E/F/G/I-like [K11252]
116762419: histone H2B type 1-N [K11252]
116762420: histone H2B type 1-K-like [K11252]
116762421: histone H2B type 1-J-like [K11252]
116762422: histone H2B type 1-L-like [K11252]
116762423: histone H2B type 1-C/E/F/G/I-like [K11252]
116762424: histone H2B type 1-B-like [K11252]
116762425: histone H2B type 1-C/E/F/G/I-like [K11252]
116762427: histone H2B type 1-C/E/F/G/I-like [K11252]
116762428: histone H2B type 1-L [K11252]
116746429: histone H3.3A [K11253]
116748062: histone H3.3A-like [K11253]
116748602: histone H3.3A-like [K11253]
H3-4 (116752127): histone H3.1 [K11253]
116754753: histone H3 [K11253]
116754945: histone H3.3A [K11253]
116762198: uncharacterized protein LOC116762198 [K11253]
116762381: uncharacterized protein LOC116762381 [K11253]
116762401: histone H3.1 [K11253]
116762402: histone H3.1 [K11253]
116762403: histone H3.1 [K11253]
116762441: histone H3.1-like [K11253]
116762442: LOW QUALITY PROTEIN: uncharacterized protein LOC116762442 [K11253]
116763059: uncharacterized protein LOC116763059 [K11253]
116744541: histone H4-like [K11254]
116760723: histone H4 [K11254]
116762429: histone H4 [K11254]
116762430: histone H4 [K11254]
116762431: histone H4 [K11254]
116762432: histone H4 [K11254]
116762433: histone H4 [K11254]
116762437: histone H4 [K11254]
116762438: histone H4 [K11254]
HAT1 (116756771): histone acetyltransferase type B catalytic subunit isoform X1 [K11303; EC 2.3.1.48]
HDAC3 (116751986): histone deacetylase 3 isoform X1 [K11404; EC 3.5.1.98]
HDAC8 (116747660): histone deacetylase 8 isoform X1 [K11405; EC 3.5.1.98]
HDAC5 (116745565): histone deacetylase 5 isoform X1 [K11406; EC 3.5.1.98]
HDAC4 (116756460): histone deacetylase 4 isoform X1 [K11406; EC 3.5.1.98]
HDAC6 (116747492): histone deacetylase 6 isoform X1 [K11407; EC 3.5.1.98]
HDAC7 (116759991): histone deacetylase 7 isoform X1 [K11408; EC 3.5.1.98]
HDAC9 (116759049): histone deacetylase 9 isoform X1 [K11409; EC 3.5.1.98]
HDAC11 (116762829): histone deacetylase 11 [K11418; EC 3.5.1.98]
CAMP (116762344): cathelicidin antimicrobial peptide isoform X1 [K13916]
116762345: cathelicidin-5-like [K13916]
116746635: voltage-dependent anion-selective channel protein 3 [K15041]
VDAC3 (116746828): voltage-dependent anion-selective channel protein 3 [K15041]
116746894: LOW QUALITY PROTEIN: voltage-dependent anion-selective channel protein 3-like [K15041]
116761135: LOW QUALITY PROTEIN: voltage-dependent anion-selective channel protein 3-like [K15041]
HDAC10 (116760142): polyamine deacetylase HDAC10 isoform X1 [K18671; EC 3.5.1.98]
PRKCB (116739537): protein kinase C beta type isoform X1 [K19662; EC 2.7.11.13]
PRKCG (116743766): protein kinase C gamma type [K19663; EC 2.7.11.13]
AGER (116762482): receptor for advanced glycosylation end products [K19722]
GSDMD (116742432): gasdermin-D [K20917]
CYBB (116747281): cytochrome b-245 heavy chain isoform X1 [K21421; EC 1.-.-.-]
AZU1 (116750547): azurocidin [K24665]
116755554: LOW QUALITY PROTEIN: protein-arginine deiminase type-4-like [K24669; EC 3.5.3.15]

Name of this pathway: Neutrophil extracellular trap formation - Phocoena sinus (vaquita)
KEGG pathway psiu04613
Class: Organismal Systems > Immune system

Neutrophils play a central role in innate immune defense. One of the mechanisms of neutrophil action is the formation of neutrophil extracellular traps (NETs), the extracellular structures composed of chromatin coated with histones, proteases and granular and cytosolic proteins that help catch and kill microorganisms. NETs are formed by a process known as "NETosis" that can be triggered by microorganisms and endogenous stimuli, such as damage-associated molecular patterns and immune complexes, and involves activation in most cases of nicotinamide adenine dinucleotide phosphate (NADPH)-oxidase, which produces reactive oxygen species (ROS). Recent study has reported that there are two different mechanisms of NETosis, including a lytic NETosis and a vital NETosis. Lytic NETosis begins with nuclear delobulation and the disassembly of the nuclear envelope and continues with loss of cellular polarization, chromatin decondensation and plasma membrane rupture. Vital NETosis can occur independently of cell death and involves the secreted expulsion of nuclear chromatin that is accompanied by the release of granule proteins through degranulation.
